RNA biosynthesis > RNA polymerase III-dependent transcription > TFIIIc transcription factor complex > component TFC1/Tau95
Tarenaya hassleriana, MapMan bin assignment (PLAZA 5.0)

Identifier: 15.4.4.1
Parent bin: RNA biosynthesis > RNA polymerase III-dependent transcription > TFIIIc transcription factor complex

Genes assigned to this bin (1):
- THA.LOC104814949
